Pathway: Carbon fixation pathways in prokaryotes - Borrelia turicatae
KEGG pathway btu00720
Organism: Borrelia turicatae (Prokaryotes > Bacteria > Spirochaetota > Borrelia)
Genes are placed on KEGG's reference pathway by orthology. The organism may not use every step.
Class: Metabolism > Energy metabolism

[Phosphate acetyltransferase-acetate kinase pathway, acetyl-CoA => acetate (module M00579, complete in this genome)]
Step 1: Acetyl-CoA <=> Acetyl phosphate. Acetyl-CoA + Orthophosphate <=> CoA + Acetyl phosphate (R00230, EC 2.3.1.8). Catalysed by phosphate acetyltransferase: BT0589.
Step 2: Acetyl phosphate <=> Acetate. ATP + Acetate <=> ADP + Acetyl phosphate (R00315, EC 2.7.2.1). Catalysed by acetate kinase: BT0622.

[Further reactions]
* Acetoacetyl-CoA => Acetyl-CoA. 2 Acetyl-CoA <=> CoA + Acetoacetyl-CoA (R00238, EC 2.3.1.9). Catalysed by acetyl-CoA C-acetyltransferase: BT0109.
* 10-Formyltetrahydrofolate => 5,10-Methenyltetrahydrofolate. 5,10-Methenyltetrahydrofolate + H2O <=> 10-Formyltetrahydrofolate + H+ (R01655, EC 3.5.4.9). Catalysed by methylenetetrahydrofolate dehydrogenase (NADP+) / methenyltetrahydrofolate cyclohydrolase: BT0026.
* 5,10-Methenyltetrahydrofolate => 5,10-Methylenetetrahydrofolate. 5,10-Methylenetetrahydrofolate + NADP+ <=> 5,10-Methenyltetrahydrofolate + NADPH (R01220, EC 1.5.1.5). Catalysed by methylenetetrahydrofolate dehydrogenase (NADP+) / methenyltetrahydrofolate cyclohydrolase: BT0026.

[Modules complete in this genome]
* Phosphate acetyltransferase-acetate kinase pathway, acetyl-CoA => acetate (M00579)
